MapMan bin: RNA biosynthesis > RNA polymerase II-dependent transcription > transcription initiation > TFIIe basal transcription factor heterodimer > subunit alpha
Species: Elaeis guineensis
Database: MapMan bin assignment (PLAZA 5.0)
Identifier: 15.3.3.3.1
Parent bin: RNA biosynthesis > RNA polymerase II-dependent transcription > transcription initiation > TFIIe basal transcription factor heterodimer

Genes assigned to this bin (1):
- p5.00_sc05075_p0001
